Glutathione biosynthesis in Pseudidiomarina aestuarii

Class: Sulfur metabolism. Proteins placed by automatic annotation (unreviewed entries).

Sub-pathway: glutathione from L-cysteine and L-glutamate
Step 1 of 2: glutamate--cysteine ligase (EC 6.3.2.2). Genes: gshA (CWE22_00535, A0A7Z7ET60)
  L-cysteine + L-glutamate + ATP = gamma-L-glutamyl-L-cysteine + ADP + phosphate + H(+) [RHEA:13285]
Step 2 of 2: glutathione synthase (EC 6.3.2.3). Genes: gshB (CWE22_11635, A0A7Z7ESU3)
  gamma-L-glutamyl-L-cysteine + glycine + ATP = glutathione + ADP + phosphate + H(+) [RHEA:13557]
